Pathway: tiaprofenic acid pharmacodynamics pathway
Species: Chlorocebus sabaeus
Database: Rat Genome Database Pathway Ontology annotations
Identifier: PW:0002516
Parent terms: is a tiaprofenic acid drug pathway
Evidence codes: ISO sequence orthology

Genes annotated directly: ISO from SMPDB (27):
AKR1C3 ALOX12 ALOX12B ALOX15 ALOX15B ALOX5 CYP2B6 CYP2C8 CYP2E1 CYP2J2 CYP2U1 CYP4F3 CYP4F8 EPHX2 GGT1 GPX1 LOC103218526 LTA4H LTC4S PLA2G4B PRXL2B PTGDS PTGES PTGIS PTGS1
PTGS2 TBXAS1
